Isopentenyl diphosphate biosynthesis via mevalonate pathway in Ligilactobacillus apodemi DSM 16634 = JCM 16172

Class: Isoprenoid biosynthesis. Proteins placed by automatic annotation (unreviewed entries).

Other members. Genes: FC32_GL001188 (A0A0R1TRA9), FC32_GL001186 (A0A0R1TSQ1)
